# Dioxin degradation - Pseudomonas fragi
KEGG pathway pfz00621
Organism: Pseudomonas fragi (Prokaryotes > Bacteria > other Gammaproteobacteria > Pseudomonas)
Projected from a reference pathway through KEGG orthologs, so not all of it need apply to this organism.
Only part of this genome's gene assignments is listed here.
Class: Metabolism > Xenobiotics biodegradation and metabolism

Reactions:
  2-Hydroxy-2,4-pentadienoate => 4-Hydroxy-2-oxopentanoate. 2-Hydroxy-2,4-pentadienoate + H2O <=> 4-Hydroxy-2-oxopentanoate (R02601, EC 4.2.1.80). Catalysed by 2-oxopent-4-enoate/cis-2-oxohex-4-enoate hydratase: AV641_10535.
  4-Hydroxy-2-oxopentanoate => Pyruvate + Acetaldehyde. Acetaldehyde + Pyruvate <=> 4-Hydroxy-2-oxopentanoate (R00750, EC 4.1.3.39). Catalysed by 4-hydroxy-2-oxovalerate/4-hydroxy-2-oxohexanoate aldolase: AV641_10525.
  Acetaldehyde => Acetyl-CoA. Acetaldehyde + CoA + NAD+ <=> Acetyl-CoA + NADH + H+ (R00228, EC 1.2.1.10). Catalysed by acetaldehyde/propanal dehydrogenase: AV641_10530.
